A KEGG organism pathway
Organism: Pedobacter gandavensis (Prokaryotes > Bacteria > Bacteroidota > Pedobacter)
The steps and any description are KEGG's general ones. This genome's genes are matched to them by orthology.

[Reaction sequence 1]
(1) Propanoyl-CoA => (S)-Methylmalonyl-CoA. ATP + Propanoyl-CoA + HCO3- <=> ADP + Orthophosphate + (S)-Methylmalonyl-CoA (R01859, EC 6.4.1.3). Catalysed by propionyl-CoA carboxylase beta subunit: QG516_17675.
(2) (S)-Methylmalonyl-CoA <=> (R)-Methylmalonyl-CoA. (R)-Methylmalonyl-CoA <=> (S)-Methylmalonyl-CoA (R02765, EC 5.1.99.1). Catalysed by methylmalonyl-CoA/ethylmalonyl-CoA epimerase: mce (QG516_22365).
(3) (R)-Methylmalonyl-CoA <=> Succinyl-CoA (R00833, EC 5.4.99.2). Catalysed by methylmalonyl-CoA mutase, N-terminal domain: QG516_11725; methylmalonyl-CoA mutase, C-terminal domain: QG516_14460.

[Further reactions]
  L-Leucine <=> 4-Methyl-2-oxopentanoate. L-Leucine + 2-Oxoglutarate <=> 4-Methyl-2-oxopentanoate + L-Glutamate (R01090, EC 2.6.1.42). Catalysed by branched-chain amino acid aminotransferase: ilvE (QG516_10485), QG516_16315, QG516_19540.
  4-Methyl-2-oxopentanoate + Thiamin diphosphate => 3-Methyl-1-hydroxybutyl-ThPP. 4-Methyl-2-oxopentanoate + Thiamin diphosphate <=> 3-Methyl-1-hydroxybutyl-ThPP + CO2 (R07601, EC 1.2.4.4). Catalysed by 2-oxoisovalerate dehydrogenase E1 component: QG516_12860.
  3-Methyl-1-hydroxybutyl-ThPP + Enzyme N6-(lipoyl)lysine <=> [Dihydrolipoyllysine-residue (2-methylpropanoyl)transferase] S-(3-methylbutanoyl)dihydrolipoyllysine + Thiamin diphosphate (R07602, EC 1.2.4.4). Catalysed by 2-oxoisovalerate dehydrogenase E1 component: QG516_12860.
  Enzyme N6-(dihydrolipoyl)lysine => Enzyme N6-(lipoyl)lysine. Enzyme N6-(dihydrolipoyl)lysine + NAD+ <=> Enzyme N6-(lipoyl)lysine + NADH + H+ (R07618, EC 1.8.1.4). Catalysed by dihydrolipoyl dehydrogenase: lpdA (QG516_08610), lpdA (QG516_12275).
  3-Methylcrotonyl-CoA => 3-Methylglutaconyl-CoA. ATP + 3-Methylcrotonyl-CoA + HCO3- <=> ADP + Orthophosphate + 3-Methylglutaconyl-CoA (R04138, EC 6.4.1.4). Catalysed by 3-methylcrotonyl-CoA carboxylase beta subunit: QG516_22575.
  (S)-3-Hydroxy-3-methylglutaryl-CoA => Acetoacetate. (S)-3-Hydroxy-3-methylglutaryl-CoA <=> Acetyl-CoA + Acetoacetate (R01360, EC 4.1.3.4). Catalysed by hydroxymethylglutaryl-CoA lyase: QG516_20175.
  L-Leucine <=> 4-Methyl-2-oxopentanoate. L-Leucine + H2O + NAD+ <=> 4-Methyl-2-oxopentanoate + Ammonia + NADH + H+ (R01088, EC 1.4.1.9). Catalysed by leucine dehydrogenase: QG516_20070.
  3-Methyl-2-oxobutanoic acid + Thiamin diphosphate => 2-Methyl-1-hydroxypropyl-ThPP. 3-Methyl-2-oxobutanoic acid + Thiamin diphosphate <=> 2-Methyl-1-hydroxypropyl-ThPP + CO2 (R07599, EC 1.2.4.4). Catalysed by 2-oxoisovalerate dehydrogenase E1 component: QG516_12860.
  2-Methyl-1-hydroxypropyl-ThPP + Enzyme N6-(lipoyl)lysine <=> [Dihydrolipoyllysine-residue (2-methylpropanoyl)transferase] S-(2-methylpropanoyl)dihydrolipoyllysine + Thiamin diphosphate (R07600, EC 1.2.4.4). Catalysed by 2-oxoisovalerate dehydrogenase E1 component: QG516_12860.
  (S)-3-Methyl-2-oxopentanoic acid + Thiamin diphosphate => 2-Methyl-1-hydroxybutyl-ThPP. (S)-3-Methyl-2-oxopentanoic acid + Thiamin diphosphate <=> 2-Methyl-1-hydroxybutyl-ThPP + CO2 (R07603, EC 1.2.4.4). Catalysed by 2-oxoisovalerate dehydrogenase E1 component: QG516_12860.
  Enzyme N6-(lipoyl)lysine + 2-Methyl-1-hydroxybutyl-ThPP => [Dihydrolipoyllysine-residue (2-methylpropanoyl)transferase] S-(2-methylbutanoyl)dihydrolipoyllysine + Thiamin diphosphate. 2-Methyl-1-hydroxybutyl-ThPP + Enzyme N6-(lipoyl)lysine <=> [Dihydrolipoyllysine-residue (2-methylpropanoyl)transferase] S-(2-methylbutanoyl)dihydrolipoyllysine + Thiamin diphosphate (R07604, EC 1.2.4.4). Catalysed by 2-oxoisovalerate dehydrogenase E1 component: QG516_12860.
  2-Methylacetoacetyl-CoA => Propanoyl-CoA + Acetyl-CoA. Propanoyl-CoA + Acetyl-CoA <=> CoA + 2-Methylacetoacetyl-CoA (R00927, EC 2.3.1.16). Catalysed by acetyl-CoA acyltransferase: QG516_12380.
  Acetyl-CoA <=> Acetoacetyl-CoA. 2 Acetyl-CoA <=> CoA + Acetoacetyl-CoA (R00238, EC 2.3.1.16, 2.3.1.9). Catalysed by acetyl-CoA C-acetyltransferase: QG516_07940; acetyl-CoA acyltransferase: QG516_12380.
  (S)-3-Hydroxyisobutyrate <=> (S)-Methylmalonate semialdehyde. (S)-3-Hydroxyisobutyrate + NAD+ <=> (S)-Methylmalonate semialdehyde + NADH + H+ (R05066, EC 1.1.1.31). Catalysed by 3-hydroxyisobutyrate dehydrogenase: QG516_00360.
  (S)-Methylmalonate semialdehyde => Methylmalonate. (S)-Methylmalonate semialdehyde + NAD+ + H2O <=> Methylmalonate + NADH + H+ (R03869, EC 1.2.1.3). Catalysed by aldehyde dehydrogenase (NAD+): QG516_14600, QG516_23180.
  Acetoacetate <=> Acetoacetyl-CoA. Succinyl-CoA + Acetoacetate <=> Succinate + Acetoacetyl-CoA (R00410, EC 2.8.3.5). Catalysed by 3-oxoacid CoA-transferase subunit A: QG516_08030; 3-oxoacid CoA-transferase subunit B: QG516_08025.
  L-Valine <=> 3-Methyl-2-oxobutanoic acid. L-Valine + 2-Oxoglutarate <=> 3-Methyl-2-oxobutanoic acid + L-Glutamate (R01214, EC 2.6.1.42). Catalysed by branched-chain amino acid aminotransferase: ilvE, QG516_16315, QG516_19540.
  L-Valine <=> 3-Methyl-2-oxobutanoic acid. L-Valine + H2O + NAD+ <=> 3-Methyl-2-oxobutanoic acid + Ammonia + NADH + H+ (R01434, EC 1.4.1.9). Catalysed by leucine dehydrogenase: QG516_20070.
  L-Isoleucine <=> (S)-3-Methyl-2-oxopentanoic acid. L-Isoleucine + 2-Oxoglutarate <=> (S)-3-Methyl-2-oxopentanoic acid + L-Glutamate (R02199, EC 2.6.1.42). Catalysed by branched-chain amino acid aminotransferase: ilvE, QG516_16315, QG516_19540.

The pathway described above: Valine, leucine and isoleucine degradation - Pedobacter gandavensis
KEGG pathway pgj00280
Class: Metabolism > Amino acid metabolism
